AGORA2 Acinetobacter guillouiae MSP4 18: Tryptophan metabolism
Organism: Acinetobacter guillouiae MSP4 18
10 reactions and 17 genes.

1. Acetyl Coenzyme A C-Acetyltransferase, EC 2.3.1.9
   2 Acetyl-CoA ⇌ Acetoacetyl-CoA + CoA  (cytosol)
   Genes: (L291_RS14990 or L291_RS10420 or L291_RS21385 or L291_RS22075 or L291_RS10910 or L291_RS15510 or L291_RS07000) or (L291_RS10420 or L291_RS21970 or L291_RS22075 or L291_RS15510 or L291_RS21665 or L291_RS14990 or L291_RS07000 or L291_RS10910 or L291_RS21385)
   Rhea 21039; KEGG R00238; MetaNetX MNXR95194

2. anthranilate synthase, EC 4.1.3.27
   chorismate + L-glutamine → anthranilate + L-glutamate + H+ + Pyruvate  (cytosol)
   Genes: L291_RS03195 and L291_RS15990
   MetaNetX MNXR32743

3. anthranilate phosphoribosyltransferase, EC 2.4.2.18
   anthranilate + 5-Phospho-alpha-D-ribose 1-diphosphate → Diphosphate + N-(5-Phospho-D-ribosyl)anthranilate  (cytosol)
   Genes: L291_RS15995
   MetaNetX MNXR68365

4. phosphoribosylanthranilate isomerase, EC 5.3.1.24
   N-(5-Phospho-D-ribosyl)anthranilate ⇌ 1-(2-Carboxyphenylamino)-1-deoxy-D-ribulose 5-phosphate  (cytosol)
   Genes: L291_RS12050
   MetaNetX MNXR4422

5. indole-3-glycerol-phosphate synthase, EC 4.1.1.48
   1-(2-Carboxyphenylamino)-1-deoxy-D-ribulose 5-phosphate + H+ → C-(3-Indolyl)-glycerol 3-phosphate + CO2 + H2O  (cytosol)
   Genes: L291_RS16000
   MetaNetX MNXR3091

6. tryptophan synthase (indoleglycerol phosphate), EC 4.2.1.20
   C-(3-Indolyl)-glycerol 3-phosphate + L-serine → Glyceraldehyde 3-phosphate + H2O + L-tryptophan  (cytosol)
   Genes: L291_RS12055 and L291_RS14950
   MetaNetX MNXR7565

7. (1S,2R)-1-C-(indol-3-yl)glycerol 3-phosphate, EC 4.2.1.20
   C-(3-Indolyl)-glycerol 3-phosphate ⇌ Glyceraldehyde 3-phosphate + Indole  (cytosol)
   Genes: L291_RS14950 and L291_RS12055
   MetaNetX MNXR9546

8. tryptophan synthase (indole), EC 4.2.1.122, 4.2.1.20
   Indole + L-serine → H2O + L-tryptophan  (cytosol)
   Genes: L291_RS14950 and L291_RS12055

9. anthranilate synthase 2, EC 4.1.3.27
   chorismate + Ammonium → anthranilate + H2O + H+ + Pyruvate  (cytosol)
   Genes: L291_RS03195 and L291_RS15990
   MetaNetX MNXR81688

10. 3-Hydroxy-L-Kynurenine Hydrolase, EC 3.7.1.3
   H2O + 3-hydroxy-L-kynurenine → 3-hydroxyanthranilate + L-alanine  (cytosol)
   Genes: L291_RS00180
   Rhea 25146; KEGG R02668; MetaNetX MNXR100656